(R)-mevalonate biosynthesis in Oryza rufipogon

Class: Metabolic intermediate biosynthesis. Proteins placed by automatic annotation (unreviewed entries).

Sub-pathway: (R)-mevalonate from acetyl-CoA
Step 2 of 3: hydroxymethylglutaryl-CoA synthase (EC 2.3.3.10). Genes: ORUFI03G01230 (A0A0E0NNV8), ORUFI09G18140 (A0A0E0QU01)
  acetoacetyl-CoA + acetyl-CoA + H2O = (3S)-3-hydroxy-3-methylglutaryl-CoA + CoA + H(+) [RHEA:10188]
Step 3 of 3: hydroxymethylglutaryl-CoA reductase (NADPH) (EC 1.1.1.34). Genes: ORUFI02G31690 (A0A0E0NK19), ORUFI08G22700 (A0A0E0QL51), ORUFI09G16100 (A0A0E0QT56)
  (R)-mevalonate + 2 NADP(+) + CoA = (3S)-3-hydroxy-3-methylglutaryl-CoA + 2 NADPH + 2 H(+) [RHEA:15989]
